FAD biosynthesis in Clostridium argentinense CDC 2741

Class: Cofactor biosynthesis. Proteins placed by automatic annotation (unreviewed entries).

Sub-pathway: FAD from FMN
Step 1 of 1: FAD synthase (EC 2.7.7.2); riboflavin kinase (EC 2.7.1.26). Genes: ribF (U732_1168, A0A0C1U6G6)
  FMN + ATP + H(+) = FAD + diphosphate [RHEA:17237]
  riboflavin + ATP = FMN + ADP + H(+) [RHEA:14357]
